# RNA biosynthesis > RNA polymerase II-dependent transcription > transcription elongation > PAF1C transcription initiation and elongation complex > component ELF7/PAF1

Organism: Actinidia chinensis
Source: MapMan bin assignment (PLAZA 5.0)

Genes assigned to this bin (2):
- Actinidia21716
- Actinidia32097

Identifier: 15.3.5.1.1
Parent bin: RNA biosynthesis > RNA polymerase II-dependent transcription > transcription elongation > PAF1C transcription initiation and elongation complex
